Arachidonic acid metabolism - Halichoeres trimaculatus (threespot wrasse)
KEGG pathway htc00590
Organism: Halichoeres trimaculatus (threespot wrasse) (Eukaryotes > Animals > Fishes > other Teleostei)
Derived from the reference map by orthology, which does not show that the pathway is active here.
Only part of this genome's gene assignments is listed here.
Class: Metabolism > Lipid metabolism

[Reactions]
- Phosphatidylcholine <=> Arachidonate. Phosphatidylcholine + H2O <=> 1-Acyl-sn-glycero-3-phosphocholine + Arachidonate (R01317, EC 3.1.1.4). Catalysed by cytosolic phospholipase A2: pla2g4ab (141789477), 141809639; calcium-independent phospholipase A2: pla2g6 (141786236).
- Arachidonate => Prostaglandin G2. Arachidonate + 2 Oxygen <=> Prostaglandin G2 (R01590, EC 1.14.99.1). Catalysed by prostaglandin-endoperoxide synthase 1: ptgs1 (141790275), 141805792; prostaglandin-endoperoxide synthase 2: ptgs2b (141789465).
- Prostaglandin G2 => Prostaglandin H2. Prostaglandin H2 + Acceptor + H2O <=> Prostaglandin G2 + Reduced acceptor (R00073, EC 1.14.99.1). Catalysed by prostaglandin-endoperoxide synthase 1: ptgs1, 141805792; prostaglandin-endoperoxide synthase 2: ptgs2b.
- Prostaglandin F2alpha => 15-Keto-prostaglandin F2alpha. Prostaglandin F2alpha + NAD+ <=> 15-Keto-prostaglandin F2alpha + NADH + H+ (R02683, EC 1.1.1.141). Catalysed by 15-hydroxyprostaglandin dehydrogenase (NAD): 141791522, hpgd (141809869).
- Prostaglandin H2 <=> Prostaglandin E2 (R02265, EC 5.3.99.3). Catalysed by microsomal prostaglandin-E synthase 2: ptgesl (141791136); cytosolic prostaglandin-E synthase: ptges3b (141799910), ptges3a (141799984).
- Prostaglandin E2 => (5Z,13E)-11alpha-Hydroxy-9,15-dioxoprost-5,13-dienoate. Prostaglandin E2 + NAD+ <=> (5Z,13E)-11alpha-Hydroxy-9,15-dioxoprost-5,13-dienoate + NADH + H+ (R02580, EC 1.1.1.141). Catalysed by 15-hydroxyprostaglandin dehydrogenase (NAD): 141791522, hpgd.
- (5Z,13E)-11alpha-Hydroxy-9,15-dioxoprost-5,13-dienoate => (5Z)-11alpha-Hydroxy-9,15-dioxoprostanoate. (5Z)-11alpha-Hydroxy-9,15-dioxoprostanoate + NAD+ <=> (5Z,13E)-11alpha-Hydroxy-9,15-dioxoprost-5,13-dienoate + NADH + H+ (R04556, EC 1.3.1.48). Catalysed by prostaglandin reductase 3: 141800319; prostaglandin reductase 1: ptgr1.1 (141811378); prostaglandin reductase 2: ptgr2 (141806652).
- (5Z,13E)-11alpha-Hydroxy-9,15-dioxoprost-5,13-dienoate => (5Z)-11alpha-Hydroxy-9,15-dioxoprostanoate. (5Z)-11alpha-Hydroxy-9,15-dioxoprostanoate + NADP+ <=> (5Z,13E)-11alpha-Hydroxy-9,15-dioxoprost-5,13-dienoate + NADPH + H+ (R04557, EC 1.3.1.48). Catalysed by prostaglandin reductase 3: 141800319; prostaglandin reductase 1: ptgr1.1; prostaglandin reductase 2: ptgr2.
- Prostaglandin E2 => Prostaglandin F2alpha. Prostaglandin F2alpha + NADP+ <=> Prostaglandin E2 + NADPH + H+ (R02581, EC 1.1.1.184, 1.1.1.189). Catalysed by carbonyl reductase 1: cbr1 (141794863).
- Prostaglandin H2 <=> Prostaglandin D2 (R02266, EC 5.3.99.2). Catalysed by prostaglandin-H2 D-isomerase: 141807463.
- Prostaglandin H2 <=> Prostaglandin I2 (R02267, EC 5.3.99.4). Catalysed by prostacyclin synthase: ptgis (141788359), 141797039.
- Prostaglandin H2 <=> Thromboxane A2 (R02268, EC 5.3.99.5). Catalysed by thromboxane-A synthase: tbxas1 (141796477).
- Prostaglandin H2 => Prostaglandin F2alpha. Thioredoxin + Prostaglandin H2 <=> Thioredoxin disulfide + Prostaglandin F2alpha (R09506, EC 1.11.1.20). Catalysed by prostamide/prostaglandin F2alpha synthase: prxl2b (141792689).
- 15(S)-HPETE <=> 15H-11,12-EETA (R07042, EC 1.14.14.1). Catalysed by cytochrome P450 family 2 subfamily J: 141788637, 141788640.
- 15H-11,12-EETA => 11,12,15-THETA. 15H-11,12-EETA + H2O <=> 11,12,15-THETA (R07044, EC 1.14.14.1). Catalysed by cytochrome P450 family 2 subfamily J: 141788637, 141788640.
- 15(S)-HPETE <=> 11H-14,15-EETA (R07043, EC 1.14.14.1). Catalysed by cytochrome P450 family 2 subfamily J: 141788637, 141788640.
- 11H-14,15-EETA => 11,14,15-THETA. 11H-14,15-EETA + H2O <=> 11,14,15-THETA (R07045, EC 1.14.14.1). Catalysed by cytochrome P450 family 2 subfamily J: 141788637, 141788640.
- Leukotriene A4 => Leukotriene B4. Leukotriene A4 + H2O <=> Leukotriene B4 (R03057, EC 3.3.2.6). Catalysed by leukotriene-A4 hydrolase: lta4h (141810404).
- Leukotriene B4 => 12-Keto-leukotriene B4. Leukotriene B4 + NAD+ <=> 12-Keto-leukotriene B4 + H+ + NADH (R03863, EC 1.3.1.48). Catalysed by prostaglandin reductase 3: 141800319; prostaglandin reductase 1: ptgr1.1; prostaglandin reductase 2: ptgr2.
- Leukotriene B4 => 12-Keto-leukotriene B4. Leukotriene B4 + NADP+ <=> 12-Keto-leukotriene B4 + H+ + NADPH (R03864, EC 1.3.1.48). Catalysed by prostaglandin reductase 3: 141800319; prostaglandin reductase 1: ptgr1.1; prostaglandin reductase 2: ptgr2.
- Leukotriene A4 => Leukotriene C4. Leukotriene A4 + Glutathione <=> Leukotriene C4 (R03059, EC 4.4.1.20). Catalysed by leukotriene-C4 synthase: ltc4s (141793183).
- Leukotriene C4 => Leukotriene D4. Leukotriene C4 + H2O <=> Leukotriene D4 + L-Glutamate (R09875, EC 3.4.19.14). Catalysed by gamma-glutamyltranspeptidase / glutathione hydrolase / leukotriene-C4 hydrolase: ggt5a (141790230), ggt1a (141790232), ggt1b (141805117), ggt5b (141805118).
- 12(S)-HPETE <=> Hepoxilin A3 (R07039, EC 5.4.4.7). Catalysed by hydroperoxy icosatetraenoate dehydratase/isomerase: 141801740.
- 12(S)-HPETE <=> Hepoxilin B3 (R07040, EC 5.4.4.7). Catalysed by hydroperoxy icosatetraenoate dehydratase/isomerase: 141801740.
- 12(S)-HPETE => 12-OxoETE. 12(S)-HPETE <=> 12-OxoETE + H2O (R13045, EC 4.2.1.152). Catalysed by hydroperoxy icosatetraenoate dehydratase/isomerase: 141801740.
- 12(R)-HPETE => 12-OxoETE. 12(R)-HPETE <=> 12-OxoETE + H2O (R13044, EC 4.2.1.152). Catalysed by hydroperoxy icosatetraenoate dehydratase/isomerase: 141801740.
- Arachidonate => 20-HETE. Arachidonate + [Reduced NADPH---hemoprotein reductase] + Oxygen <=> 20-HETE + [Oxidized NADPH---hemoprotein reductase] + H2O (R07041, EC 1.14.14.80). Catalysed by long-chain fatty acid omega-monooxygenase: cyp2u1 (141799870).
- Arachidonate => 19(S)-HETE. Arachidonate + [Reduced NADPH---hemoprotein reductase] + Oxygen <=> 19(S)-HETE + [Oxidized NADPH---hemoprotein reductase] + H2O (R07046, EC 1.14.14.1, 1.14.14.80). Catalysed by cytochrome P450 family 2 subfamily J: 141788637, 141788640; long-chain fatty acid omega-monooxygenase: cyp2u1.
- Arachidonate => 14,15-EET. Arachidonate + Oxygen + NADPH + H+ <=> 14,15-EET + NADP+ + H2O (R07048, EC 1.14.14.1). Catalysed by cytochrome P450 family 2 subfamily J: 141788637, 141788640.
- 14,15-EET => 14,15-DHET. 14,15-EET + H2O <=> 14,15-DHET (R07108, EC 3.3.2.10). Catalysed by soluble epoxide hydrolase / lipid-phosphate phosphatase: ephx2 (141785848).
- Arachidonate => 11,12-EET. Arachidonate + Oxygen + NADPH + H+ <=> 11,12-EET + NADP+ + H2O (R07050, EC 1.14.14.1). Catalysed by cytochrome P450 family 2 subfamily J: 141788637, 141788640.
- 11,12-EET => 11,12-DHET. 11,12-EET + H2O <=> 11,12-DHET (R07109, EC 3.3.2.10). Catalysed by soluble epoxide hydrolase / lipid-phosphate phosphatase: ephx2.
- Arachidonate => 8,9-EET. Arachidonate + Oxygen + NADPH + H+ <=> 8,9-EET + NADP+ + H2O (R07051, EC 1.14.14.1). Catalysed by cytochrome P450 family 2 subfamily J: 141788637, 141788640.
- 8,9-EET => 8,9-DHET. 8,9-EET + H2O <=> 8,9-DHET (R07110, EC 3.3.2.10). Catalysed by soluble epoxide hydrolase / lipid-phosphate phosphatase: ephx2.
- Arachidonate => 5,6-EET. Arachidonate + Oxygen + NADPH + H+ <=> 5,6-EET + NADP+ + H2O (R07052, EC 1.14.14.1). Catalysed by cytochrome P450 family 2 subfamily J: 141788637, 141788640.
- 5,6-EET => 5,6-DHET. 5,6-EET + H2O <=> 5,6-DHET (R07111, EC 3.3.2.10). Catalysed by soluble epoxide hydrolase / lipid-phosphate phosphatase: ephx2.
